Organism: Perkinsus marinus ATCC 50983. Proteins placed by automatic annotation (unreviewed entries).

Sub-pathway: L-threonine from L-aspartate
Step 1 of 5: aspartate kinase (EC 2.7.2.4). Genes: Pmar_PMAR026926 (C5LXT8), Pmar_PMAR004133 (C5LZJ0)
  L-aspartate + ATP = 4-phospho-L-aspartate + ADP [RHEA:23776]

Not placed at a step:
Other members. Genes: Pmar_PMAR018047 (C5KRV1), Pmar_PMAR003950 (C5L870), Pmar_PMAR017058 (C5LSF9)

Pathway: L-threonine biosynthesis (amino-acid biosynthesis) in Perkinsus marinus ATCC 50983.
